Protein homeostasis > ubiquitin-proteasome system > 26S proteasome > 20S core particle > beta-type components > component beta type-5
Helianthus annuus, MapMan bin assignment (PLAZA 5.0)

Identifier: 19.2.5.1.2.5
Parent bin: Protein homeostasis > ubiquitin-proteasome system > 26S proteasome > 20S core particle > beta-type components

Genes assigned to this bin (2):
- HanXRQChr08g0207581
- HanXRQChr12g0372411
